Pathway: DNA replication - Mycolicibacillus parakoreensis
KEGG pathway mpak03030
Organism: Mycolicibacillus parakoreensis (Prokaryotes > Bacteria > Actinomycetota > Mycolicibacillus)
Projected from a reference pathway through KEGG orthologs, so not all of it need apply to this organism.
Only part of this genome's gene assignments is listed here.
Class: Genetic Information Processing > Replication and repair

Genes:
ligA (MIU77_12875): NAD-dependent DNA ligase LigA [K01972; EC 6.5.1.2]
dnaG (MIU77_06340): DNA primase [K02316; EC 2.7.7.101]
polA (MIU77_08945): DNA polymerase I [K02335; EC 2.7.7.7]
dnaE (MIU77_09275): DNA polymerase III subunit alpha [K02337; EC 2.7.7.7]
dnaN (MIU77_00010): DNA polymerase III subunit beta [K02338; EC 2.7.7.7]
MIU77_06035: DNA polymerase III subunit delta [K02340; EC 2.7.7.7]
MIU77_01710: DNA polymerase III subunit delta' [K02341; EC 2.7.7.7]
MIU77_00640: DEDDh family exonuclease [K02342; EC 2.7.7.7]
MIU77_01175: exonuclease domain-containing protein [K02342; EC 2.7.7.7]
MIU77_16730: exonuclease domain-containing protein [K02342; EC 2.7.7.7]
MIU77_01460: DNA polymerase III subunits gamma/tau [K02343; EC 2.7.7.7]
MIU77_18635: single-stranded DNA-binding protein [K03111]
